RNA processing > organelle machinery > RNA modification > C-to-U RNA editing > PPR-type RNA editing factor activities
Medicago truncatula, MapMan bin assignment (PLAZA 5.0)

Identifier: 16.11.3.3.4
Parent bin: RNA processing > organelle machinery > RNA modification > C-to-U RNA editing
Child terms with annotated genes: RNA processing > organelle machinery > RNA modification > C-to-U RNA editing > PPR-type RNA editing factor activities > RNA editing factor (SLO1) (1); RNA processing > organelle machinery > RNA modification > C-to-U RNA editing > PPR-type RNA editing factor activities > RNA editing factor (MEF12) (1); RNA processing > organelle machinery > RNA modification > C-to-U RNA editing > PPR-type RNA editing factor activities > RNA editing factor (MEF13) (3); RNA processing > organelle machinery > RNA modification > C-to-U RNA editing > PPR-type RNA editing factor activities > RNA editing factor (MEF14) (1); RNA processing > organelle machinery > RNA modification > C-to-U RNA editing > PPR-type RNA editing factor activities > RNA editing factor (MEF18) (1); RNA processing > organelle machinery > RNA modification > C-to-U RNA editing > PPR-type RNA editing factor activities > RNA editing factor (MEF19) (1); RNA processing > organelle machinery > RNA modification > C-to-U RNA editing > PPR-type RNA editing factor activities > RNA editing factor (MEF20) (1); RNA processing > organelle machinery > RNA modification > C-to-U RNA editing > PPR-type RNA editing factor activities > RNA editing factor (MEF21) (1); RNA processing > organelle machinery > RNA modification > C-to-U RNA editing > PPR-type RNA editing factor activities > RNA editing factor (MEF22) (1); RNA processing > organelle machinery > RNA modification > C-to-U RNA editing > PPR-type RNA editing factor activities > RNA editing factor (DYW2) (7); RNA processing > organelle machinery > RNA modification > C-to-U RNA editing > PPR-type RNA editing factor activities > RNA editing factor (AHG11) (1); RNA processing > organelle machinery > RNA modification > C-to-U RNA editing > PPR-type RNA editing factor activities > RNA editing factor (SLO2) (1); RNA processing > organelle machinery > RNA modification > C-to-U RNA editing > PPR-type RNA editing factor activities > RNA editing factor (POCO) (2); RNA processing > organelle machinery > RNA modification > C-to-U RNA editing > PPR-type RNA editing factor activities > RNA editing factor (MEF37) (2); RNA processing > organelle machinery > RNA modification > C-to-U RNA editing > PPR-type RNA editing factor activities > RNA editing factor (MEF29) (1); RNA processing > organelle machinery > RNA modification > C-to-U RNA editing > PPR-type RNA editing factor activities > RNA editing factor (REME1) (1); RNA processing > organelle machinery > RNA modification > C-to-U RNA editing > PPR-type RNA editing factor activities > RNA editing factor (REME2/PGL1) (1); RNA processing > organelle machinery > RNA modification > C-to-U RNA editing > PPR-type RNA editing factor activities > RNA editing factor (MEF35) (1); RNA processing > organelle machinery > RNA modification > C-to-U RNA editing > PPR-type RNA editing factor activities > RNA editing factor (OTP72) (1); RNA processing > organelle machinery > RNA modification > C-to-U RNA editing > PPR-type RNA editing factor activities > RNA editing factor (OTP71) (1); RNA processing > organelle machinery > RNA modification > C-to-U RNA editing > PPR-type RNA editing factor activities > RNA editing factor (OTP87) (1); RNA processing > organelle machinery > RNA modification > C-to-U RNA editing > PPR-type RNA editing factor activities > RNA editing factor (MEF1) (1); RNA processing > organelle machinery > RNA modification > C-to-U RNA editing > PPR-type RNA editing factor activities > RNA editing factor (SLG1) (1); RNA processing > organelle machinery > RNA modification > C-to-U RNA editing > PPR-type RNA editing factor activities > RNA editing factor (DYW7) (1); RNA processing > organelle machinery > RNA modification > C-to-U RNA editing > PPR-type RNA editing factor activities > RNA editing factor (DEK36) (1); RNA processing > organelle machinery > RNA modification > C-to-U RNA editing > PPR-type RNA editing factor activities > RNA editing factor (GRS1/EMP9) (1); RNA processing > organelle machinery > RNA modification > C-to-U RNA editing > PPR-type RNA editing factor activities > RNA editing factor (SLO4) (1); RNA processing > organelle machinery > RNA modification > C-to-U RNA editing > PPR-type RNA editing factor activities > RNA editing factor (SEL1/PDM1) (1); RNA processing > organelle machinery > RNA modification > C-to-U RNA editing > PPR-type RNA editing factor activities > RNA editing factor (YS1) (1); RNA processing > organelle machinery > RNA modification > C-to-U RNA editing > PPR-type RNA editing factor activities > RNA editing factor (CLB19) (1); RNA processing > organelle machinery > RNA modification > C-to-U RNA editing > PPR-type RNA editing factor activities > RNA editing factor (ECB2/VAC1) (1); RNA processing > organelle machinery > RNA modification > C-to-U RNA editing > PPR-type RNA editing factor activities > RNA editing factor (AEF1) (1); RNA processing > organelle machinery > RNA modification > C-to-U RNA editing > PPR-type RNA editing factor activities > RNA editing factor (CRR21) (1); RNA processing > organelle machinery > RNA modification > C-to-U RNA editing > PPR-type RNA editing factor activities > RNA editing factor (CRR22) (2); RNA processing > organelle machinery > RNA modification > C-to-U RNA editing > PPR-type RNA editing factor activities > RNA editing factor (CRR28) (1); RNA processing > organelle machinery > RNA modification > C-to-U RNA editing > PPR-type RNA editing factor activities > RNA editing factor (ELI1) (1); RNA processing > organelle machinery > RNA modification > C-to-U RNA editing > PPR-type RNA editing factor activities > RNA editing factor (MEF7) (1); RNA processing > organelle machinery > RNA modification > C-to-U RNA editing > PPR-type RNA editing factor activities > RNA editing factor (OTP85) (1); RNA processing > organelle machinery > RNA modification > C-to-U RNA editing > PPR-type RNA editing factor activities > RNA editing factor (OTP86) (1); RNA processing > organelle machinery > RNA modification > C-to-U RNA editing > PPR-type RNA editing factor activities > RNA editing factor (OTP82) (1); RNA processing > organelle machinery > RNA modification > C-to-U RNA editing > PPR-type RNA editing factor activities > RNA editing factor (ECD1) (1); RNA processing > organelle machinery > RNA modification > C-to-U RNA editing > PPR-type RNA editing factor activities > RNA editing factor (OTP90) (1); RNA processing > organelle machinery > RNA modification > C-to-U RNA editing > PPR-type RNA editing factor activities > RNA editing factor (PPME) (1); RNA processing > organelle machinery > RNA modification > C-to-U RNA editing > PPR-type RNA editing factor activities > RNA editing factor (DOT4) (2); RNA processing > organelle machinery > RNA modification > C-to-U RNA editing > PPR-type RNA editing factor activities > RNA editing factor (MEF8-group) (4); RNA processing > organelle machinery > RNA modification > C-to-U RNA editing > PPR-type RNA editing factor activities > RNA editing factor (PDM2) (1); RNA processing > organelle machinery > RNA modification > C-to-U RNA editing > PPR-type RNA editing factor activities > RNA editing factor (CWM1) (1); RNA processing > organelle machinery > RNA modification > C-to-U RNA editing > PPR-type RNA editing factor activities > RNA editing factor (CRR2) (1); RNA processing > organelle machinery > RNA modification > C-to-U RNA editing > PPR-type RNA editing factor activities > RNA editing factor (COD1) (2); RNA processing > organelle machinery > RNA modification > C-to-U RNA editing > PPR-type RNA editing factor activities > RNA editing factor (PGN) (1); RNA processing > organelle machinery > RNA modification > C-to-U RNA editing > PPR-type RNA editing factor activities > RNA editing factor (MEF9) (1); RNA processing > organelle machinery > RNA modification > C-to-U RNA editing > PPR-type RNA editing factor activities > RNA editing factor (MEF10) (1); RNA processing > organelle machinery > RNA modification > C-to-U RNA editing > PPR-type RNA editing factor activities > RNA editing factor (MEF11) (2)

RNA processing > organelle machinery > RNA modification > C-to-U RNA editing > PPR-type RNA editing factor activities > RNA editing factor (SLO1) (1):
Medtr4g024860

RNA processing > organelle machinery > RNA modification > C-to-U RNA editing > PPR-type RNA editing factor activities > RNA editing factor (MEF12) (1):
Medtr4g032895

RNA processing > organelle machinery > RNA modification > C-to-U RNA editing > PPR-type RNA editing factor activities > RNA editing factor (MEF13) (3):
Medtr1g052100, Medtr7g017700, Medtr7g417770

RNA processing > organelle machinery > RNA modification > C-to-U RNA editing > PPR-type RNA editing factor activities > RNA editing factor (MEF14) (1):
- Medtr6g033275

RNA processing > organelle machinery > RNA modification > C-to-U RNA editing > PPR-type RNA editing factor activities > RNA editing factor (MEF18) (1):
Medtr2g021710

RNA processing > organelle machinery > RNA modification > C-to-U RNA editing > PPR-type RNA editing factor activities > RNA editing factor (MEF19) (1):
Medtr5g024360

RNA processing > organelle machinery > RNA modification > C-to-U RNA editing > PPR-type RNA editing factor activities > RNA editing factor (MEF20) (1):
- Medtr3g408390

RNA processing > organelle machinery > RNA modification > C-to-U RNA editing > PPR-type RNA editing factor activities > RNA editing factor (MEF21) (1):
Medtr3g109380

RNA processing > organelle machinery > RNA modification > C-to-U RNA editing > PPR-type RNA editing factor activities > RNA editing factor (MEF22) (1):
Medtr7g023780

RNA processing > organelle machinery > RNA modification > C-to-U RNA editing > PPR-type RNA editing factor activities > RNA editing factor (DYW2) (7):
Medtr1g040705, Medtr4g086270, Medtr5g042450, Medtr6g034150, Medtr6g091880, Medtr6g092170, Medtr6g092220

RNA processing > organelle machinery > RNA modification > C-to-U RNA editing > PPR-type RNA editing factor activities > RNA editing factor (AHG11) (1):
- Medtr7g005870

RNA processing > organelle machinery > RNA modification > C-to-U RNA editing > PPR-type RNA editing factor activities > RNA editing factor (SLO2) (1):
- Medtr3g096420

RNA processing > organelle machinery > RNA modification > C-to-U RNA editing > PPR-type RNA editing factor activities > RNA editing factor (POCO) (2):
Medtr1g050750, Medtr7g089770

RNA processing > organelle machinery > RNA modification > C-to-U RNA editing > PPR-type RNA editing factor activities > RNA editing factor (MEF37) (2):
Medtr1g114220, Medtr5g020650

RNA processing > organelle machinery > RNA modification > C-to-U RNA editing > PPR-type RNA editing factor activities > RNA editing factor (MEF29) (1):
Medtr4g130500

RNA processing > organelle machinery > RNA modification > C-to-U RNA editing > PPR-type RNA editing factor activities > RNA editing factor (REME1) (1):
Medtr4g094502

RNA processing > organelle machinery > RNA modification > C-to-U RNA editing > PPR-type RNA editing factor activities > RNA editing factor (REME2/PGL1) (1):
- Medtr4g119420

RNA processing > organelle machinery > RNA modification > C-to-U RNA editing > PPR-type RNA editing factor activities > RNA editing factor (MEF35) (1):
Medtr3g084440

RNA processing > organelle machinery > RNA modification > C-to-U RNA editing > PPR-type RNA editing factor activities > RNA editing factor (OTP72) (1):
Medtr6g022140

RNA processing > organelle machinery > RNA modification > C-to-U RNA editing > PPR-type RNA editing factor activities > RNA editing factor (OTP71) (1):
- Medtr3g077200

RNA processing > organelle machinery > RNA modification > C-to-U RNA editing > PPR-type RNA editing factor activities > RNA editing factor (OTP87) (1):
Medtr7g053240

RNA processing > organelle machinery > RNA modification > C-to-U RNA editing > PPR-type RNA editing factor activities > RNA editing factor (MEF1) (1):
Medtr7g092100

RNA processing > organelle machinery > RNA modification > C-to-U RNA editing > PPR-type RNA editing factor activities > RNA editing factor (SLG1) (1):
- Medtr3g098230

RNA processing > organelle machinery > RNA modification > C-to-U RNA editing > PPR-type RNA editing factor activities > RNA editing factor (DYW7) (1):
Medtr5g071190

RNA processing > organelle machinery > RNA modification > C-to-U RNA editing > PPR-type RNA editing factor activities > RNA editing factor (DEK36) (1):
Medtr8g105210

RNA processing > organelle machinery > RNA modification > C-to-U RNA editing > PPR-type RNA editing factor activities > RNA editing factor (GRS1/EMP9) (1):
- Medtr8g035960

RNA processing > organelle machinery > RNA modification > C-to-U RNA editing > PPR-type RNA editing factor activities > RNA editing factor (SLO4) (1):
Medtr4g007160

RNA processing > organelle machinery > RNA modification > C-to-U RNA editing > PPR-type RNA editing factor activities > RNA editing factor (SEL1/PDM1) (1):
Medtr4g083630

RNA processing > organelle machinery > RNA modification > C-to-U RNA editing > PPR-type RNA editing factor activities > RNA editing factor (YS1) (1):
Medtr5g006570

RNA processing > organelle machinery > RNA modification > C-to-U RNA editing > PPR-type RNA editing factor activities > RNA editing factor (CLB19) (1):
Medtr2g087120

RNA processing > organelle machinery > RNA modification > C-to-U RNA editing > PPR-type RNA editing factor activities > RNA editing factor (ECB2/VAC1) (1):
- Medtr4g011570

RNA processing > organelle machinery > RNA modification > C-to-U RNA editing > PPR-type RNA editing factor activities > RNA editing factor (AEF1) (1):
- Medtr5g098860

RNA processing > organelle machinery > RNA modification > C-to-U RNA editing > PPR-type RNA editing factor activities > RNA editing factor (CRR21) (1):
- Medtr8g066670

RNA processing > organelle machinery > RNA modification > C-to-U RNA editing > PPR-type RNA editing factor activities > RNA editing factor (CRR22) (2):
- Medtr3g011940
- Medtr3g011950

RNA processing > organelle machinery > RNA modification > C-to-U RNA editing > PPR-type RNA editing factor activities > RNA editing factor (CRR28) (1):
Medtr5g044260

RNA processing > organelle machinery > RNA modification > C-to-U RNA editing > PPR-type RNA editing factor activities > RNA editing factor (ELI1) (1):
Medtr4g095065

RNA processing > organelle machinery > RNA modification > C-to-U RNA editing > PPR-type RNA editing factor activities > RNA editing factor (MEF7) (1):
- Medtr4g113240

RNA processing > organelle machinery > RNA modification > C-to-U RNA editing > PPR-type RNA editing factor activities > RNA editing factor (OTP85) (1):
Medtr5g040920

RNA processing > organelle machinery > RNA modification > C-to-U RNA editing > PPR-type RNA editing factor activities > RNA editing factor (OTP86) (1):
- Medtr1g071240

RNA processing > organelle machinery > RNA modification > C-to-U RNA editing > PPR-type RNA editing factor activities > RNA editing factor (OTP82) (1):
Medtr4g113830

RNA processing > organelle machinery > RNA modification > C-to-U RNA editing > PPR-type RNA editing factor activities > RNA editing factor (ECD1) (1):
Medtr4g031160

RNA processing > organelle machinery > RNA modification > C-to-U RNA editing > PPR-type RNA editing factor activities > RNA editing factor (OTP90) (1):
Medtr1g073300

RNA processing > organelle machinery > RNA modification > C-to-U RNA editing > PPR-type RNA editing factor activities > RNA editing factor (PPME) (1):
Medtr7g070420

RNA processing > organelle machinery > RNA modification > C-to-U RNA editing > PPR-type RNA editing factor activities > RNA editing factor (DOT4) (2):
- Medtr4g086490
- Medtr8g086560

RNA processing > organelle machinery > RNA modification > C-to-U RNA editing > PPR-type RNA editing factor activities > RNA editing factor (MEF8-group) (4):
Medtr2g021850, Medtr2g022040, Medtr1g040705, Medtr5g042450

RNA processing > organelle machinery > RNA modification > C-to-U RNA editing > PPR-type RNA editing factor activities > RNA editing factor (PDM2) (1):
Medtr2g007030

RNA processing > organelle machinery > RNA modification > C-to-U RNA editing > PPR-type RNA editing factor activities > RNA editing factor (CWM1) (1):
Medtr4g011730

RNA processing > organelle machinery > RNA modification > C-to-U RNA editing > PPR-type RNA editing factor activities > RNA editing factor (CRR2) (1):
- Medtr7g016960

RNA processing > organelle machinery > RNA modification > C-to-U RNA editing > PPR-type RNA editing factor activities > RNA editing factor (COD1) (2):
Medtr1g037590, Medtr1g038860

RNA processing > organelle machinery > RNA modification > C-to-U RNA editing > PPR-type RNA editing factor activities > RNA editing factor (PGN) (1):
- Medtr1g084570

RNA processing > organelle machinery > RNA modification > C-to-U RNA editing > PPR-type RNA editing factor activities > RNA editing factor (MEF9) (1):
Medtr4g094402

RNA processing > organelle machinery > RNA modification > C-to-U RNA editing > PPR-type RNA editing factor activities > RNA editing factor (MEF10) (1):
- Medtr1g059810

RNA processing > organelle machinery > RNA modification > C-to-U RNA editing > PPR-type RNA editing factor activities > RNA editing factor (MEF11) (2):
- Medtr1g103660
- Medtr5g088310
